Riboflavin metabolism - Syntrophotalea acetylenica
KEGG pathway pace00740
Organism: Syntrophotalea acetylenica (Prokaryotes > Bacteria > Thermodesulfobacteriota > Syntrophotalea)
Derived from the reference map by orthology, which does not show that the pathway is active here.
Class: Metabolism > Metabolism of cofactors and vitamins

Riboflavin biosynthesis, plants and bacteria, GTP => riboflavin/FMN/FAD (module M00125, partly present):
(1) GTP => 2,5-Diamino-6-(5-phospho-D-ribosylamino)pyrimidin-4(3H)-one. GTP + 4 H2O <=> Formate + 2,5-Diamino-6-(5-phospho-D-ribosylamino)pyrimidin-4(3H)-one + 2 Orthophosphate (R00425, EC 3.5.4.25). Catalysed by 3,4-dihydroxy 2-butanone 4-phosphate synthase / GTP cyclohydrolase II: A6070_05975.
(2) 2,5-Diamino-6-(5-phospho-D-ribosylamino)pyrimidin-4(3H)-one => 5-Amino-6-(5'-phosphoribosylamino)uracil. 2,5-Diamino-6-(5-phospho-D-ribosylamino)pyrimidin-4(3H)-one + H2O <=> 5-Amino-6-(5'-phosphoribosylamino)uracil + Ammonia (R03459, EC 3.5.4.26). Catalysed by diaminohydroxyphosphoribosylaminopyrimidine deaminase / 5-amino-6-(5-phosphoribosylamino)uracil reductase: A6070_05965.
(3) 5-Amino-6-(5'-phosphoribosylamino)uracil => 5-Amino-6-(5'-phospho-D-ribitylamino)uracil. 5-Amino-6-(5'-phospho-D-ribitylamino)uracil + NADP+ <=> 5-Amino-6-(5'-phosphoribosylamino)uracil + NADPH + H+ (R03458, EC 1.1.1.193). Catalysed by diaminohydroxyphosphoribosylaminopyrimidine deaminase / 5-amino-6-(5-phosphoribosylamino)uracil reductase: A6070_05965.
(4) 5-Amino-6-(5'-phospho-D-ribitylamino)uracil => 5-Amino-6-(1-D-ribitylamino)uracil. Reaction R07280. No gene is listed for this step.
(5) New starting compound: D-Ribulose 5-phosphate => L-3,4-Dihydroxybutan-2-one 4-phosphate. D-Ribulose 5-phosphate <=> L-3,4-Dihydroxybutan-2-one 4-phosphate + Formate (R07281, EC 4.1.99.12). Catalysed by 3,4-dihydroxy 2-butanone 4-phosphate synthase: A6070_11230; 3,4-dihydroxy 2-butanone 4-phosphate synthase / GTP cyclohydrolase II: A6070_05975.
(6) 5-Amino-6-(1-D-ribitylamino)uracil + L-3,4-Dihydroxybutan-2-one 4-phosphate => 6,7-Dimethyl-8-(D-ribityl)lumazine. 5-Amino-6-(1-D-ribitylamino)uracil + L-3,4-Dihydroxybutan-2-one 4-phosphate <=> 6,7-Dimethyl-8-(D-ribityl)lumazine + 2 H2O + Orthophosphate (R04457, EC 2.5.1.78). Catalysed by 6,7-dimethyl-8-ribityllumazine synthase: ribH (A6070_05980).
(7) 6,7-Dimethyl-8-(D-ribityl)lumazine => Riboflavin. 2 6,7-Dimethyl-8-(D-ribityl)lumazine <=> Riboflavin + 5-Amino-6-(1-D-ribitylamino)uracil (R00066, EC 2.5.1.9). Catalysed by riboflavin synthase: A6070_05970.
(8) Riboflavin => FMN. ATP + Riboflavin <=> ADP + FMN (R00549, EC 2.7.1.26). Catalysed by riboflavin kinase / FMN adenylyltransferase: A6070_04465.
(9) FMN => FAD. ATP + FMN <=> Diphosphate + FAD (R00161, EC 2.7.7.2). Catalysed by riboflavin kinase / FMN adenylyltransferase: A6070_04465.

Further reactions:
* Dimethylallyl phosphate + Reduced FMN => Prenylated FMNH2. Dimethylallyl phosphate + Reduced FMN <=> Prenylated FMNH2 + Orthophosphate (R11225, EC 2.5.1.129). Catalysed by flavin prenyltransferase: A6070_14135.
* Dimethylallyl diphosphate => Dimethylallyl phosphate. Dimethylallyl diphosphate + H2O <=> Dimethylallyl phosphate + Orthophosphate (R12896, EC 3.6.1.-). Catalysed by ADP-ribose diphosphatase: A6070_02025.
